MapMan bin: Vesicle trafficking > multi-pathway trafficking regulation > target membrane fusion > SNARE membrane fusion complexes > Qa-type SNARE components > SYP8-group component
Species: Lotus japonicus
Database: MapMan bin assignment (MapMan store resource 543)
Identifier: 22.5.3.1.1.5
Parent bin: Vesicle trafficking > multi-pathway trafficking regulation > target membrane fusion > SNARE membrane fusion complexes > Qa-type SNARE components

Genes assigned to this bin (2):
- lotjagi1g1v0437700
- lotjagi2g1v0209400
